Pathway: Monobactam biosynthesis - Fervidobacterium pennivorans
KEGG pathway fpe00261
Organism: Fervidobacterium pennivorans (Prokaryotes > Bacteria > Thermotogota > Fervidobacterium)
Derived from the reference map by orthology, which does not show that the pathway is active here.
Class: Metabolism > Biosynthesis of other secondary metabolites

[Reactions]
  L-Aspartate => 4-Phospho-L-aspartate. ATP + L-Aspartate <=> ADP + 4-Phospho-L-aspartate (R00480, EC 2.7.2.4). Catalysed by aspartate kinase: Ferpe_0314, Ferpe_1659.
  Pyruvate + L-Aspartate 4-semialdehyde => (2S,4S)-4-Hydroxy-2,3,4,5-tetrahydrodipicolinate. L-Aspartate 4-semialdehyde + Pyruvate <=> (2S,4S)-4-Hydroxy-2,3,4,5-tetrahydrodipicolinate + H2O (R10147, EC 4.3.3.7). Catalysed by 4-hydroxy-tetrahydrodipicolinate synthase: Ferpe_0311.
  (2S,4S)-4-Hydroxy-2,3,4,5-tetrahydrodipicolinate => 2,3,4,5-Tetrahydrodipicolinate. 2,3,4,5-Tetrahydrodipicolinate + NAD+ + H2O <=> (2S,4S)-4-Hydroxy-2,3,4,5-tetrahydrodipicolinate + NADH + H+ (R04198, EC 1.17.1.8). Catalysed by 4-hydroxy-tetrahydrodipicolinate reductase: Ferpe_0312.
  (2S,4S)-4-Hydroxy-2,3,4,5-tetrahydrodipicolinate => 2,3,4,5-Tetrahydrodipicolinate. 2,3,4,5-Tetrahydrodipicolinate + NADP+ + H2O <=> (2S,4S)-4-Hydroxy-2,3,4,5-tetrahydrodipicolinate + NADPH + H+ (R04199, EC 1.17.1.8). Catalysed by 4-hydroxy-tetrahydrodipicolinate reductase: Ferpe_0312.

[Other genes on the map]
  Ferpe_0309: aspartate-semialdehyde dehydrogenase [K00133; EC 1.2.1.11]
